Pathway: Inositol phosphate metabolism - Psilocybe cubensis (magic mushroom)
KEGG pathway pcub00562
Organism: Psilocybe cubensis (magic mushroom) (Eukaryotes > Fungi > Basidiomycetes > Agaricomycetes)
The steps and any description are KEGG's general ones. This genome's genes are matched to them by orthology.
Only part of this genome's gene assignments is listed here.
Class: Metabolism > Carbohydrate metabolism

Inositol phosphate metabolism, PI=> PIP2 => Ins(1,4,5)P3 => Ins(1,3,4,5)P4 (module M00130, partly present):
(1) 1-Phosphatidyl-D-myo-inositol => 1-Phosphatidyl-1D-myo-inositol 4-phosphate. ATP + 1-Phosphatidyl-D-myo-inositol <=> ADP + 1-Phosphatidyl-1D-myo-inositol 4-phosphate (R03361, EC 2.7.1.67). Catalysed by phosphatidylinositol 4-kinase B: JR316_0003749.
(2) 1-Phosphatidyl-1D-myo-inositol 4-phosphate => 1-Phosphatidyl-D-myo-inositol 4,5-bisphosphate. ATP + 1-Phosphatidyl-1D-myo-inositol 4-phosphate <=> ADP + 1-Phosphatidyl-D-myo-inositol 4,5-bisphosphate (R03469, EC 2.7.1.68). Catalysed by 1-phosphatidylinositol-4-phosphate 5-kinase: JR316_0008705.
(3) 1-Phosphatidyl-D-myo-inositol 4,5-bisphosphate => D-myo-Inositol 1,4,5-trisphosphate. 1-Phosphatidyl-D-myo-inositol 4,5-bisphosphate + H2O <=> D-myo-Inositol 1,4,5-trisphosphate + 1,2-Diacyl-sn-glycerol (R03435, EC 3.1.4.11). Catalysed by phosphatidylinositol phospholipase C, delta: JR316_0012988.
(4) D-myo-Inositol 1,4,5-trisphosphate => 1D-myo-Inositol 1,3,4,5-tetrakisphosphate. Reaction R03433.

Further reactions:
* 1D-myo-Inositol 3-phosphate => myo-Inositol. 1D-myo-Inositol 3-phosphate + H2O <=> myo-Inositol + Orthophosphate (R01187, EC 3.1.3.25). Catalysed by myo-inositol-1(or 4)-monophosphatase: JR316_0000531.
* 1-Phosphatidyl-D-myo-inositol => Inositol 1-phosphate. 1-Phosphatidyl-D-myo-inositol + H2O <=> Inositol 1-phosphate + 1,2-Diacyl-sn-glycerol (R03332, EC 3.1.4.11). Catalysed by phosphatidylinositol phospholipase C, delta: JR316_0012988.
* Inositol 1-phosphate => myo-Inositol. Inositol 1-phosphate + H2O <=> myo-Inositol + Orthophosphate (R01185, EC 3.1.3.25). Catalysed by myo-inositol-1(or 4)-monophosphatase: JR316_0000531.
* 3-Oxopropanoate => Acetyl-CoA. 3-Oxopropanoate + CoA + NAD+ <=> Acetyl-CoA + CO2 + NADH + H+ (R00705, EC 1.2.1.18, 1.2.1.27). Catalysed by malonate-semialdehyde dehydrogenase (acetylating) / methylmalonate-semialdehyde dehydrogenase: JR316_0000667.
* 3-Oxopropanoate => Acetyl-CoA. 3-Oxopropanoate + CoA + NADP+ <=> Acetyl-CoA + CO2 + NADPH + H+ (R00706, EC 1.2.1.18). Catalysed by malonate-semialdehyde dehydrogenase (acetylating) / methylmalonate-semialdehyde dehydrogenase: JR316_0000667.
* Glycerone phosphate => D-Glyceraldehyde 3-phosphate. D-Glyceraldehyde 3-phosphate <=> Glycerone phosphate (R01015, EC 5.3.1.1). Catalysed by triosephosphate isomerase (TIM): JR316_0011741.
* myo-Inositol => D-Glucuronate. myo-Inositol + Oxygen <=> D-Glucuronate + H2O (R01184, EC 1.13.99.1). Catalysed by inositol oxygenase: JR316_0009054.
* 1-Phosphatidyl-D-myo-inositol => 1-Phosphatidyl-1D-myo-inositol 3-phosphate. ATP + 1-Phosphatidyl-D-myo-inositol <=> ADP + 1-Phosphatidyl-1D-myo-inositol 3-phosphate (R03362, EC 2.7.1.137). Catalysed by phosphatidylinositol 3-kinase: JR316_0006219.
* 1-Phosphatidyl-D-myo-inositol 4,5-bisphosphate => 1-Phosphatidyl-1D-myo-inositol 4-phosphate. 1-Phosphatidyl-D-myo-inositol 4,5-bisphosphate + H2O <=> 1-Phosphatidyl-1D-myo-inositol 4-phosphate + Orthophosphate (R04404, EC 3.1.3.36). Catalysed by synaptojanin: JR316_0004874.
* 1-Phosphatidyl-1D-myo-inositol 3,5-bisphosphate => 1-Phosphatidyl-1D-myo-inositol 5-phosphate. 1-Phosphatidyl-1D-myo-inositol 3,5-bisphosphate + H2O <=> 1-Phosphatidyl-1D-myo-inositol 5-phosphate + Orthophosphate (R10928, EC 3.1.3.95). Catalysed by myotubularin-related protein 6/7/8: JR316_0003380.
* Phosphatidylinositol-3,4,5-trisphosphate => 1-Phosphatidyl-1D-myo-inositol 3,4-bisphosphate. Phosphatidylinositol-3,4,5-trisphosphate + H2O <=> 1-Phosphatidyl-1D-myo-inositol 3,4-bisphosphate + Orthophosphate (R09827, EC 3.1.3.36). Catalysed by synaptojanin: JR316_0004874.
* myo-Inositol 4-phosphate => myo-Inositol. myo-Inositol 4-phosphate + H2O <=> myo-Inositol + Orthophosphate (R01186, EC 3.1.3.25). Catalysed by myo-inositol-1(or 4)-monophosphatase: JR316_0000531.
* Phytic acid => 1-Diphosinositol pentakisphosphate. ATP + Phytic acid <=> ADP + 1-Diphosinositol pentakisphosphate (R05799, EC 2.7.4.24). Catalysed by inositol-hexakisphosphate/diphosphoinositol-pentakisphosphate 1-kinase: JR316_0001103.
* 1-Diphosinositol pentakisphosphate => 1D-myo-Inositol 1,5-bis(diphosphate) 2,3,4,6-tetrakisphosphate. ATP + 1-Diphosinositol pentakisphosphate <=> ADP + 1D-myo-Inositol 1,5-bis(diphosphate) 2,3,4,6-tetrakisphosphate (R10548, EC 2.7.4.21). Catalysed by inositol-hexakisphosphate 5-kinase: JR316_0004522.
* Phytic acid => 5-PP-InsP5. ATP + Phytic acid <=> ADP + 5-PP-InsP5 (R09087, EC 2.7.4.21). Catalysed by inositol-hexakisphosphate 5-kinase: JR316_0004522.
* 5-PP-InsP5 => 1D-myo-Inositol 1,5-bis(diphosphate) 2,3,4,6-tetrakisphosphate. ATP + 5-PP-InsP5 <=> ADP + 1D-myo-Inositol 1,5-bis(diphosphate) 2,3,4,6-tetrakisphosphate (R08964, EC 2.7.4.24). Catalysed by inositol-hexakisphosphate/diphosphoinositol-pentakisphosphate 1-kinase: JR316_0001103.
* D-Glucose 6-phosphate <=> 1D-myo-Inositol 3-phosphate (R07324, EC 5.5.1.4). Catalysed by myo-inositol-1-phosphate synthase: JR316_0002717.
